# Regulation of actin cytoskeleton - Amphiprion ocellaris (clown anemonefish)
KEGG pathway aoce04810
Organism: Amphiprion ocellaris (clown anemonefish) (Eukaryotes > Animals > Fishes > other Teleostei)
Genes are placed on KEGG's reference pathway by orthology. The organism may not use every step.
Class: Cellular Processes > Cell motility

Interactions and regulation (reference wiring, genes placed by orthology):
  1-Acyl-sn-glycerol 3-phosphate activates lpar1 group (lpar1, lpar2a, lpar4, 111570907 [LPAR2], 111562742 [LPAR4]).
  lpar1 group activates gna12a/111567436 [GNA13]/111586729 [GNA13].
  gna12a/111567436 [GNA13]/111586729 [GNA13] activates arhgef1/arhgef12a.
  arhgef1/arhgef12a activates rhoab group (rhoab, 111568127 [RHOA], 111573843 [RHOA], 111580690 [RHOA], 111587485 [RHOA]).
  rhoab group activates rock1/rock2a/111566441 [ROCK2] and diaph1/diaph2.
  rhoab group inhibits rac1 group (rac1, rac2, rac3b, 111576185 [RAC1]).
  rac1 group activates iqgap1/iqgap2/iqgap3, baiap2a/baiap2b/zgc:158689 and pak1 group (pak1, pak2b, pak4, pak5, pak6b, 111563443 [PAK2], 111574262 [PAK3], 111578066 [PAK6]).
  rac1 group inhibits the complex of abi2b/111588819 [ABI2] + nckap1l/nckap1 + cyfip1/cyfip2.
  pak1 group phosphorylates arhgef6/arhgef7b/arhgef7a and limk1a/limk2/111587400 [LIMK1].
  pak1 group inhibits mylk4a group (mylk4a, mylk4b, mylk5, 111579054 [MYLK]) by phosphorylation.
  arhgef6/arhgef7b/arhgef7a activates git1 and rac1 group.
  arhgef6/arhgef7b/arhgef7a inhibits arhgef1/arhgef12a.
  git1 inhibits 111571209 [PXN]/111577864 [PXN].
  mylk4a group phosphorylates myl2b group (myl2b, myl2a, myl7, myl9b, myl12.1, myl12.2, mylpfb, mylpfa).
  limk1a/limk2/111587400 [LIMK1] inhibits cfl2/cfl1/cfl1l by phosphorylation.
  The complex of abi2b/111588819 [ABI2] + nckap1l/nckap1 + cyfip1/cyfip2 inhibits the complex of wasf1 + brk1.
  The complex of wasf1 + brk1 activates actr2 group (actr2, actr3, actr3b, arpc1b, arpc1a, arpc2, arpc3, arpc4, arpc5b, zgc:101810, 111581797 [ACTR3], zgc:86896, 111572316 [ARPC4], 111584931 [ARPC5]).
  baiap2a/baiap2b/zgc:158689 activates wasf2.
  wasf2 activates actr2 group.
  rock1/rock2a/111566441 [ROCK2] activates myl2b group.
  rock1/rock2a/111566441 [ROCK2] phosphorylates slc9a1a/111564499 [SLC9A1], pip5k1ca group (pip5k1ca, pip5k1bb, pip5k1ba, pip4k2ca, pip4k2aa, pikfyve, 111562995 [PIP5K], 111565080 [PIP5K], 111565489 [PIP5K], 111575053 [PIP4K2], 111587642 [PIP4K2]) and limk1a/limk2/111587400 [LIMK1].
  rock1/rock2a/111566441 [ROCK2] inhibits ppp1cc group (ppp1cc, ppp1cab, ppp1caa, ppp1r12a, zmp:0000001167, ppp1r12c, 111573267 [PPP1C], 111578332 [PPP1C], 111582709 [PPP1C], 111572093 [PPP1R12B]) by phosphorylation.
  pip5k1ca group is linked to vcl/111581406 [VCL] and actn1/actn4 via 1-Phosphatidyl-D-myo-inositol 4,5-bisphosphate/1-Phosphatidyl-1D-myo-inositol 3,4-bisphosphate.
  slc9a1a/111564499 [SLC9A1] activates ezrb group (ezrb, ezra, msna, 111571685 [RDX], 111583876 [RDX], 111568070 [MSN]).
  ppp1cc group inhibits myl2b group by dephosphorylation.
  diaph1/diaph2 activates pfn2/pfn1/111585406 [PFN].
  cxcl12b/cxcl12a activates cxcr4b/111571313 [CXCR4].
  cxcr4b/111571313 [CXCR4] activates gna12a/111567436 [GNA13]/111586729 [GNA13].
  f2 activates f2r/111572634 [F2R].
  f2r/111572634 [F2R] activates gna12a/111567436 [GNA13]/111586729 [GNA13].
  ins/insb/111566177 [INS] activates egfra group (egfra, fgfr1a, fgfr1b, fgfr2, fgfr3, fgfr4, pdgfra, pdgfrb, 111586710 [EGFR], 111575719 [PDGFRB], 129350537 [PDGFRB]).
  egfra group activates sos2/111563950 [SOS].
  sos2/111563950 [SOS] activates hrasa group (hrasa, kras, rras2, rras, mrasa, zgc:55558).
  hrasa group activates araf group (araf, braf, raf1a, mos), pik3cb group (pik3cb, pik3cd, pik3r3b, pik3r2, pik3r1, 111581473 [PIK3CA_B_D], zgc:158659, 111588464 [PIK3CA_B_D], 111569137 [PIK3R1_2_3], 111573943 [PIK3R1_2_3], 111587052 [PIK3R1_2_3]) and arhgef6.
  araf group phosphorylates map2k1/map2k2a/map2k2b.
  map2k1/map2k2a/map2k2b phosphorylates mapk3/mapk1.
  mapk3/mapk1 inhibits rock1/rock2a/111566441 [ROCK2] by phosphorylation.
  arhgef6 activates rac1 group.
  egf group (egf, fgf1a, fgf2, fgf7, fgf5, fgf16, fgf8b, fgf17, fgf10b, fgf24, fgf8a, fgf4, fgf3, fgf20b, fgf18a, fgf22, fgf10a, fgf19, fgf21, fgf23, pdgfab, pdgfba, pdgfd, pdgfc, 111583868 [FGF1], 111572082 [FGF], 111575016 [FGF], 111584042 [FGF], 111572114 [FGF23], 111588207 [PDGFA]) activates egfra group.
  fn1b/111578352 [FN1] activates itga1 group (itga1, itga2.2, itga3b, itga4, itga5, itga6a, itga7, itga8, itga9, itga10, itga11a, itga11b, itgav, zmp:0000001082, itgb1a, itgb2, itgb3b, itgb4, itgb5, itgb6, itgb8, 111583436 [ITGA3], 111588666 [ITGA5], 111576800 [ITGA6], 111581177 [ITGA6], 111581578 [ITGAM], 111567785 [ITGB1], 129347289 [ITGB2], 111584896 [ITGB3]).
  itga1 group activates src/111577019 [SRC] and the complex of crk/crkl/111575126 [CRK] + bcar1 + 111567389 [PTK2]/111579833 [PTK2].
  src/111577019 [SRC] phosphorylates arhgap35a/arhgap35b.
  arhgap35a/arhgap35b inhibits rhoab group.
  The complex of crk/crkl/111575126 [CRK] + bcar1 + 111567389 [PTK2]/111579833 [PTK2] activates dock1.
  dock1 activates rac1 group.
  Acetylcholine activates bdkrb1 group (bdkrb1, chrm2a, chrm3a, chrm4a, chrm5b, chrm5a, 111573253 [BDKRB2], 111573256 [BDKRB2], 111573258 [BDKRB2], 111573283 [BDKRB2], 111573294 [BDKRB2], 118469107 [BDKRB2], 129347744 [BDKRB2], 111585437 [CHRM2], 111564948 [CHRM3], 111585666 [CHRM4]).
  bdkrb1 group activates gng12b/gng12a/111568942 [GNG12].
  gng12b/gng12a/111568942 [GNG12] activates fgd1/fgd and pak1 group.
  fgd1/fgd activates cdc42l group (cdc42l, 111571068 [CDC42], 111573839 [CDC42], 111577400 [CDC42]).
  cdc42l group activates pak1 group, iqgap1/iqgap2/iqgap3, 111562582 [DIAPH3] and wasla/waslb/si:dkey-197j19.6.
  111562582 [DIAPH3] activates baiap2a/baiap2b/zgc:158689.
  baiap2a/baiap2b/zgc:158689 activates enah.
  wasla/waslb/si:dkey-197j19.6 activates actr2 group.
  kng1 activates bdkrb1 group.
  c5 group (c5, c6.2, c7b, c7a, c8a, c8g, c9) activates akt2 group (akt2, akt1, akt3a, akt3b, 111584424 [AKT], 129348407 [AKT]).
  akt2 group activates rgcc/si:dkey-27i16.2 by phosphorylation.
  rgcc/si:dkey-27i16.2 activates rhoab group.
  vav2 group (vav2, vav3a, vav3b, tiam1a, 111566258 [VAV], 111563695 [TIAM1]) is linked to pik3cb group via Phosphatidylinositol-3,4,5-trisphosphate.
  vav2 group activates rac1 group.
  apc/apc2 activates spata13.
  spata13 activates rac1 group.
  actb2/111566270 [ACTB_G1]/111579826 [ACTB_G1] binds actr2 group.
  fam49al group (fam49al, cyribb, cyria, 111568597 [CYRI]) inhibits rac1 group.
  actb2/111566270 [ACTB_G1]/111579826 [ACTB_G1] binds cfl2/cfl1/cfl1l, pfn2/pfn1/111585406 [PFN] and tmsb4x/tmsb2.
  ssh1b group (ssh1b, ssh1a, ssh2a, ssh2b, si:ch211-203d1.3) dephosphorylates cfl2/cfl1/cfl1l.
  myh9 group (myh9, myh11a, 111564229 [MYH9s], 111564230 [MYH9s], 111568805 [MYH9s]) binds actb2/111566270 [ACTB_G1]/111579826 [ACTB_G1] and myl2b group.
  vcl/111581406 [VCL] is linked to pip5k1ca group via 1-Phosphatidyl-D-myo-inositol 4,5-bisphosphate/1-Phosphatidyl-1D-myo-inositol 3,4-bisphosphate.
  pip5k1ca group inhibits gsna/scinlb/scinla.

Genes:
  111562582: protein diaphanous homolog 3-like isoform X1 [K05745]
  pdgfab (111562600): platelet-derived growth factor alpha polypeptide b isoform X1 [K04359]
  pip4k2ca (111562617): phosphatidylinositol 5-phosphate 4-kinase type-2 gamma [K00920; EC 2.7.1.149]
  crk (111562712): adapter molecule crk [K04438]
  111562742: lysophosphatidic acid receptor 4 [K04275]
  itga10 (111562917): integrin alpha-10 isoform X1 [K06586]
  111562995: phosphatidylinositol 4-phosphate 5-kinase type-1 alpha-like [K00889; EC 2.7.1.68]
  kras (111563125): GTPase KRas isoform X1 [K07827]
  rras2 (111563272): ras-related protein R-Ras2 [K07830]
  111563443: serine/threonine-protein kinase PAK 2-like [K04410; EC 2.7.11.1]
  pip5k1ca (111563468): phosphatidylinositol 4-phosphate 5-kinase type-1 gamma isoform X2 [K00889; EC 2.7.1.68]
  itgb1a (111563530): integrin beta-1a isoform X1 [K05719]
  111563695: T-lymphoma invasion and metastasis-inducing protein 1 [K05731]
  vav2 (111563716): guanine nucleotide exchange factor VAV2 isoform X1 [K05730]
  111563950: son of sevenless [K03099]
  actr3 (111564208): actin-related protein 3 [K18584]
  arhgef1 (111564210): rho guanine nucleotide exchange factor 1b isoform X7 [K12330]
  111564229: myosin-10 isoform X1 [K10352]
  111564230: myosin-9-like isoform X1 [K10352]
  111564499: Na(+)\/H(+) exchanger beta-like [K05742]
  baiap2a (111564661): brain-specific angiogenesis inhibitor 1-associated protein 2a isoform X1 [K05627]
  itgb6 (111564832): integrin beta-6 isoform X1 [K06589]
  fn1b (111564840): fibronectin 1b isoform X1 [K05717]
  itga1 (111564855): integrin alpha-1 [K06480]
  111564948: muscarinic acetylcholine receptor M3 [K04131]
  111565080: phosphatidylinositol 4-phosphate 5-kinase type-1 alpha-like isoform X1 [K00889; EC 2.7.1.68]
  rac3b (111565174): ras-related C3 botulinum toxin substrate 3b [K07861]
  zgc:55558 (111565328): GTPase KRas [K07827]
  mapk3 (111565366): mitogen-activated protein kinase 3 [K04371; EC 2.7.11.24]
  c9 (111565445): complement component C9 [K04000]
  111565489: phosphatidylinositol 4-phosphate 5-kinase type-1 gamma-like [K00889; EC 2.7.1.68]
  si:dkey-27i16.2 (111565561): regulator of cell cycle RGCC-like [K26108]
  chrm2a (111565671): muscarinic acetylcholine receptor M2a [K04130]
  fgf7 (111565757): fibroblast growth factor 7 [K04358]
  fgf5 (111565796): fibroblast growth factor 5 [K04358]
  myl9b (111565883): myosin regulatory light polypeptide 9b [K12755]
  gsna (111566041): gelsolin a isoform X1 [K05768]
  akt2 (111566093): RAC-beta serine/threonine-protein kinase isoform X1 [K04456; EC 2.7.11.1]
  fgf16 (111566172): fibroblast growth factor 16 [K04358]
  111566177: insulin-like [K04526]
  src (111566214): proto-oncogene tyrosine-protein kinase Src isoform X5 [K05704; EC 2.7.10.2]
  111566258: guanine nucleotide exchange factor VAV [K05730]
  111566270: actin, cytoplasmic 2-like [K05692]
  fgf8b (111566301): fibroblast growth factor 8b [K04358]
  arhgef6 (111566321): rho guanine nucleotide exchange factor 6 isoform X1 [K05729]
  111566441: rho-associated protein kinase 2-like isoform X1 [K17388; EC 2.7.11.39]
  cyfip1 (111566475): cytoplasmic FMR1-interacting protein 1 homolog [K05749]
  fgf17 (111566515): fibroblast growth factor 17 isoform X1 [K04358]
  bcar1 (111566681): breast cancer anti-estrogen resistance protein 1 isoform X3 [K05726]
  pik3r3b (111566758): phosphoinositide-3-kinase, regulatory subunit 3b (gamma) isoform X1 [K02649]
  pik3r2 (111566849): phosphatidylinositol 3-kinase regulatory subunit beta [K02649]
  c5 (111566913): complement C5 [K03994]
  arpc1b (111566928): actin-related protein 2/3 complex subunit 1B-B [K05757]
  arpc1a (111566934): actin-related protein 2/3 complex subunit 1A [K05757]
  myl2b (111567162): myosin, light chain 2b, regulatory, cardiac, slow [K10351]
  ppp1cc (111567166): serine/threonine-protein phosphatase PP1-gamma catalytic subunit A [K06269; EC 3.1.3.16]
  itga9 (111567188): integrin alpha-9 [K06585]
  itgb3b (111567286): integrin beta-3b [K06493]
  111567389: focal adhesion kinase 1-like isoform X1 [K05725; EC 2.7.10.2]
  111567436: guanine nucleotide-binding protein subunit alpha-13 [K04639]
  fgf1a (111567558): putative fibroblast growth factor 1 [K18496]
  wasf2 (111567761): wiskott-Aldrich syndrome protein family member 2 [K05748]
  111567785: integrin beta-1-like [K05719]
  myl7 (111567819): myosin regulatory light chain 2, atrial isoform [K12754]
  itga2.2 (111567829): integrin alpha-2 [K06481]
  fgf10b (111567840): fibroblast growth factor 10b [K04358]
  araf (111568015): serine/threonine-protein kinase A-Raf [K08845; EC 2.7.11.1]
  111568070: moesin-like isoform X1 [K05763]
  itgav (111568071): integrin alpha-V [K06487]
  111568127: rho-related GTP-binding protein RhoA-B [K04513]
  map2k2a (111568133): dual specificity mitogen-activated protein kinase kinase 2a [K04369; EC 2.7.12.2]
  rgcc (111568247): regulator of cell cycle RGCC isoform X1 [K26108]
  ssh1b (111568387): protein phosphatase Slingshot homolog 1 isoform X1 [K05766; EC 3.1.3.16, 3.1.3.48]
  ppp1r12a (111568454): protein phosphatase 1 regulatory subunit 12A isoform X8 [K06270]
  111568597: CYFIP-related Rac1 interactor [K27976]
  fgfr4 (111568611): fibroblast growth factor receptor 4 [K05095; EC 2.7.10.1]
  c7b (111568617): complement component 7b [K03996]
  c6.2 (111568618): complement component C6 [K03995]
  ppp1cab (111568695): protein phosphatase 1, catalytic subunit, alpha isozyme b [K06269; EC 3.1.3.16]
  mylk4a (111568706): myosin light chain kinase 2, skeletal/cardiac muscle isoform X1 [K00907; EC 2.7.11.18]
  111568805: myosin-10-like isoform X1 [K10352]
  rock2a (111568806): rho-associated protein kinase 2 [K17388; EC 2.7.11.39]
  apc (111568825): LOW QUALITY PROTEIN: adenomatous polyposis coli protein [K02085]
  111568942: guanine nucleotide-binding protein G(I)/G(S)/G(O) subunit gamma-12 [K04347]
  diaph2 (111569106): protein diaphanous homolog 2 isoform X1 [K05741]
  111569137: phosphatidylinositol 3-kinase regulatory subunit alpha-like isoform X1 [K02649]
  zgc:86896 (111569214): actin-related protein 2/3 complex subunit 1A-A [K05757]
  myl12.1 (111569337): myosin, light chain 12, genome duplicate 1 [K12757]
  dock1 (111569387): dedicator of cytokinesis protein 1 isoform X1 [K13708]
  pdgfrb (111569523): platelet-derived growth factor receptor beta [K05089; EC 2.7.10.1]
  chrm5b (111569567): muscarinic acetylcholine receptor M5b [K04133]
  pdgfra (111569607): platelet-derived growth factor receptor alpha [K04363; EC 2.7.10.1]
  pak2b (111569615): serine/threonine-protein kinase PAK 2b [K04410; EC 2.7.11.1]
  pik3cb (111569702): phosphatidylinositol 4,5-bisphosphate 3-kinase catalytic subunit beta isoform [K00922; EC 2.7.1.153]
  pip4k2aa (111569756): phosphatidylinositol 5-phosphate 4-kinase type-2 alpha isoform X1 [K00920; EC 2.7.1.149]
  c8g (111569768): complement component C8 gamma chain [K03999]
  lpar4 (111569862): lysophosphatidic acid receptor 4 [K04275]
  cxcl12b (111569928): chemokine (C-X-C motif) ligand 12b (stromal cell-derived factor 1) [K10031]
  fgf2 (111570066): fibroblast growth factor 2 [K18497]
  fgf24 (111570071): fibroblast growth factor 24 isoform X1 [K04358]
  itga3b (111570428): integrin alpha-3b isoform X1 [K06482]
  akt1 (111570511): RAC-alpha serine/threonine-protein kinase [K04456; EC 2.7.11.1]
  itgb4 (111570550): integrin beta-4 isoform X3 [K06525]
  myh9 (111570689): myosin-9 isoform X1 [K10352]
  111570907: lysophosphatidic acid receptor 2 [K04291]
  fgfr1a (111571065): fibroblast growth factor receptor 1-A isoform X1 [K04362; EC 2.7.10.1]
  111571068: cell division control protein 42 homolog [K04393]
  111571209: NAC-alpha domain-containing protein 1-like isoform X1 [K05760]
  111571313: C-X-C chemokine receptor type 4-like [K04189]
  111571685: radixin-like [K05762]
  fgfr2 (111571792): fibroblast growth factor receptor 2 [K05093; EC 2.7.10.1]
  cxcr4b (111571831): C-X-C chemokine receptor type 4b [K04189]
  111572082: fibroblast growth factor 6 [K04358]
  111572093: protein phosphatase 1 regulatory subunit 12A isoform X1 [K12329]
  111572114: fibroblast growth factor 23-like [K22428]
  si:ch211-203d1.3 (111572153): protein phosphatase Slingshot homolog 3 [K05766; EC 3.1.3.16, 3.1.3.48]
  map2k2b (111572311): dual specificity mitogen-activated protein kinase kinase 2b [K04369; EC 2.7.12.2]
  111572316: actin-related protein 2/3 complex subunit 4 [K05755]
  spata13 (111572465): spermatogenesis-associated protein 13 isoform X2 [K05769]
  fgf8a (111572564): LOW QUALITY PROTEIN: fibroblast growth factor 8 [K04358]
  111572634: coagulation factor II (thrombin) receptor [K03914]
  pdgfd (111572666): platelet-derived growth factor D isoform X2 [K05450]
  limk1a (111573003): LIM domain kinase 1a isoform X1 [K05743; EC 2.7.11.1]
  map2k1 (111573164): dual specificity mitogen-activated protein kinase kinase 1 isoform X1 [K04368; EC 2.7.12.2]
  111573253: bradykinin receptor B2 [K03916]
  111573256: bradykinin receptor B2 [K03916]
  111573258: bradykinin receptor B2 [K03916]
  111573267: serine\/threonine-protein phosphatase PP1-beta catalytic subunit-like [K06269; EC 3.1.3.16]
  111573283: bradykinin receptor B2 [K03916]
  111573294: bradykinin receptor B2 [K03916]
  bdkrb1 (111573299): B1 bradykinin receptor [K03916]
  pik3cd (111573373): phosphatidylinositol 4,5-bisphosphate 3-kinase catalytic subunit delta isoform [K00922; EC 2.7.1.153]
  mylk4b (111573396): myosin light chain kinase 2, skeletal/cardiac muscle isoform X1 [K00907; EC 2.7.11.18]
  braf (111573494): serine/threonine-protein kinase B-raf isoform X2 [K04365; EC 2.7.11.1]
  egfra (111573600): epidermal growth factor receptor isoform X1 [K04361; EC 2.7.10.1]
  lpar2a (111573693): lysophosphatidic acid receptor 2a [K04291]
  itgb8 (111573781): integrin beta-8 isoform X1 [K06591]
  111573839: cell division control protein 42 homolog isoform X1 [K04393]
  111573843: rho-related GTP-binding protein RhoA-C-like [K04513]
  111573943: phosphatidylinositol 3-kinase regulatory subunit gamma-like [K02649]
  ezrb (111574110): ezrin b [K08007]
  111574262: serine/threonine-protein kinase PAK 3-like isoform X1 [K05733; EC 2.7.11.1]
  itga11a (111574590): integrin alpha-11a isoform X1 [K06587]
  zgc:158689 (111574727): brain-specific angiogenesis inhibitor 1-associated protein 2-like protein 1 isoform X1 [K05627]
  vcl (111574788): vinculin isoform X1 [K05700]
  brk1 (111574946): probable protein BRICK1 [K05752]
  pdgfc (111574994): platelet-derived growth factor C [K05450]
  111575016: fibroblast growth factor 20-like [K04358]
  111575053: phosphatidylinositol 5-phosphate 4-kinase type-2 beta [K00920; EC 2.7.1.149]
  ppp1r12c (111575061): protein phosphatase 1 regulatory subunit 12C isoform X1 [K17457]
  zmp:0000001082 (111575069): integrin alpha-D isoform X2 [K05718]
  cfl2 (111575078): cofilin-2 [K05765]
  111575126: C-crk adapter molecule crk [K04438]
  rac1 (111575366): ras-related C3 botulinum toxin substrate 1 [K04392]
  vav3a (111575561): guanine nucleotide exchange factor VAV [K05730]
  pak5 (111575575): serine/threonine-protein kinase PAK 5 isoform X5 [K05736; EC 2.7.11.1]
  pfn2 (111575594): profilin-2 isoform X1 [K05759]
  itga11b (111575654): integrin alpha-11 isoform X1 [K06587]
  baiap2b (111575697): brain-specific angiogenesis inhibitor 1-associated protein 2 isoform X1 [K05627]
  111575719: platelet-derived growth factor receptor beta-like [K05089; EC 2.7.10.1]
  limk2 (111575831): LIM domain kinase 2 [K05744; EC 2.7.11.1]
  tiam1a (111575869): rho guanine nucleotide exchange factor TIAM1 isoform X1 [K05731]
  apc2 (111575977): adenomatous polyposis coli protein 2 isoform X3 [K02085]
  iqgap2 (111576004): ras GTPase-activating-like protein IQGAP2 [K05767]
  pip5k1bb (111576006): phosphatidylinositol 4-phosphate 5-kinase type-1 beta [K00889; EC 2.7.1.68]
  f2r (111576016): proteinase-activated receptor 1 [K03914]
  111576185: ras-related C3 botulinum toxin substrate 1-like [K04392]
  arhgef12a (111576229): rho guanine nucleotide exchange factor 12 isoform X1 [K07532]
  fgf19 (111576242): fibroblast growth factor 19 [K22603]
  fgf4 (111576245): fibroblast growth factor 4 [K04358]
  fgf3 (111576246): fibroblast growth factor 3 isoform X1 [K04358]
  scinlb (111576261): scinderin like b [K05768]
  mylk5 (111576420): myosin light chain kinase, smooth muscle [K00907; EC 2.7.11.18]
  pip5k1ba (111576575): phosphatidylinositol-4-phosphate 5-kinase, type I, beta a isoform X1 [K00889; EC 2.7.1.68]
  c7a (111576661): complement component C7 [K03996]
  diaph1 (111576790): protein diaphanous homolog 1 isoform X1 [K05740]
  111576800: integrin alpha-6-like isoform X1 [K06485]
  zgc:101810 (111576835): actin-related protein 2 [K17260]
  fam49al (111576992): CYFIP-related Rac1 interactor A isoform X1 [K27976]
  111577019: proto-oncogene tyrosine-protein kinase Src-like isoform X1 [K05704; EC 2.7.10.2]
  fgf20b (111577248): fibroblast growth factor 20b [K04358]
  zmp:0000001167 (111577267): protein phosphatase 1 regulatory subunit 12A isoform X1 [K06270]
  111577400: cell division control protein 42 homolog isoform X1 [K04393]
  cxcl12a (111577430): chemokine (C-X-C motif) ligand 12a (stromal cell-derived factor 1) [K10031]
  fgf18a (111577456): fibroblast growth factor 18a isoform X1 [K04358]
  rac2 (111577589): ras-related C3 botulinum toxin substrate 2 [K07860]
  mylpfb (111577733): myosin regulatory light chain 2, skeletal muscle [K12758]
  myl2a (111577851): myosin regulatory light chain 2a [K10351]
  111577864: paxillin isoform X2 [K05760]
  nckap1l (111578047): nck-associated protein 1-like [K05750]
  itga7 (111578051): integrin alpha-7 isoform X1 [K06583]
  111578066: serine/threonine-protein kinase PAK 6-like isoform X1 [K05735; EC 2.7.11.1]
  cfl1 (111578230): cofilin-1 [K05765]
  mapk1 (111578326): mitogen-activated protein kinase 1 [K04371; EC 2.7.11.24]
  111578332: serine\/threonine-protein phosphatase PP1-beta catalytic subunit-like [K06269; EC 3.1.3.16]
  111578352: fibronectin-like [K05717]
  cyribb (111578416): CYFIP-related Rac1 interactor B [K27976]
  iqgap1 (111578513): ras GTPase-activating-like protein IQGAP1 [K16848]
  fgf22 (111578537): fibroblast growth factor 22 [K04358]
  slc9a1a (111578585): Na(+)/H(+) exchanger beta isoform X1 [K05742]
  git1 (111578639): ARF GTPase-activating protein GIT1 isoform X1 [K05737]
  arhgap35a (111578690): rho GTPase-activating protein 35 [K05732]
  ezra (111578750): ezrin a [K08007]
  crkl (111578832): crk-like protein [K04438]
  chrm4a (111579041): muscarinic acetylcholine receptor M4 [K04132]
  111579054: myosin light chain kinase, smooth muscle-like isoform X1 [K00907; EC 2.7.11.18]
  sos2 (111579378): son of sevenless homolog 2 [K03099]
  actn1 (111579397): alpha-actinin-1 isoform X1 [K05699]
  rras (111579421): ras-related protein R-Ras isoform X1 [K07830]
  gna12a (111579495): guanine nucleotide-binding protein subunit alpha-12a [K04346]
  myl12.2 (111579535): myosin, light chain 12, genome duplicate 2 [K12757]
  mrasa (111579771): ras-related protein M-Ras [K07831]
  111579826: actin, cytoplasmic-like [K05692]
  111579833: focal adhesion kinase 1-like isoform X1 [K05725; EC 2.7.10.2]
  arhgap35b (111579850): rho GTPase-activating protein 35 [K05732]
  scinla (111579945): scinderin like a [K05768]
  gng12b (111579963): guanine nucleotide-binding protein G(I)/G(S)/G(O) subunit gamma-12 [K04347]
  fgfr3 (111580110): fibroblast growth factor receptor 3 isoform X1 [K05094; EC 2.7.10.1]
  arpc2 (111580287): actin-related protein 2/3 complex subunit 2 [K05758]
  vav3b (111580461): guanine nucleotide exchange factor VAV3 isoform X5 [K05730]
  111580690: rho-related GTP-binding protein RhoA-D-like [K04513]
  arhgef7b (111580786): rho guanine nucleotide exchange factor 7b isoform X2 [K13710]
  rhoab (111580849): rho-related GTP-binding protein RhoA-B [K04513]
  wasf1 (111580905): actin-binding protein WASF1 isoform X1 [K05753]
  abi2b (111581155): abl interactor 2b isoform X1 [K05751]
  akt3a (111581166): RAC-gamma serine/threonine-protein kinase [K04456; EC 2.7.11.1]
  111581177: integrin alpha-6-like [K06485]
  myh11a (111581296): myosin-11a isoform X1 [K10352]
  111581406: vinculin-like isoform X1 [K05700]
  111581473: phosphatidylinositol 4,5-bisphosphate 3-kinase catalytic subunit alpha isoform [K00922; EC 2.7.1.153]
  itga5 (111581516): integrin alpha-5 [K06484]
  wasla (111581540): WASP like actin nucleation promoting factor a isoform X1 [K23612]
  chrm3a (111581557): muscarinic acetylcholine receptor M3 [K04131]
  111581578: integrin alpha-X-like [K06461]
  lpar1 (111581611): lysophosphatidic acid receptor 1 [K04289]
  akt3b (111581655): RAC-gamma serine/threonine-protein kinase [K04456; EC 2.7.11.1]
  111581797: actin-related protein 3-like [K18584]
  waslb (111581872): WASP like actin nucleation promoting factor b isoform X2 [K23612]
  arhgef7a (111582106): rho guanine nucleotide exchange factor 7a isoform X2 [K13710]
  itga6a (111582174): integrin alpha-6 isoform X1 [K06485]
  pik3r1 (111582380): phosphatidylinositol 3-kinase regulatory subunit alpha isoform X1 [K02649]
  pdgfba (111582470): uncharacterized protein si:ch211-79m20.1 [K17386]
  pak6b (111582616): serine/threonine-protein kinase PAK 6b [K05735; EC 2.7.11.1]
  111582709: serine\/threonine-protein phosphatase PP1-beta catalytic subunit [K06269; EC 3.1.3.16]
  actn4 (111582786): alpha-actinin-4 isoform X1 [K05699]
  111583436: integrin alpha-3-like [K06482]
  tmsb4x (111583439): thymosin beta-4 [K05764]
  pak4 (111583477): serine/threonine-protein kinase PAK 4 [K05734; EC 2.7.11.1]
  enah (111583490): protein enabled homolog isoform X2 [K05746]
  cyria (111583639): CYFIP-related Rac1 interactor A isoform X1 [K27976]
  111583868: putative fibroblast growth factor 1 isoform X2 [K18496]
  111583876: radixin isoform X1 [K05762]
  itga8 (111583897): integrin alpha-8 [K06584]
  arpc3 (111583957): actin-related protein 2/3 complex subunit 3 [K05756]
  111584042: fibroblast growth factor 6-like [K04358]
  fgf23 (111584045): fibroblast growth factor 23 [K22428]
  pfn1 (111584155): profilin-1 [K05759]
  hrasa (111584369): HRas proto-oncogene, GTPase a [K02833]
  111584424: RAC-beta serine/threonine-protein kinase-like [K04456; EC 2.7.11.1]
  fgf21 (111584608): fibroblast growth factor 21 [K22429]
  msna (111584685): moesin isoform X1 [K05763]
  itgb5 (111584773): integrin beta-5 [K06588]
  fgf10a (111584803): fibroblast growth factor 10a [K04358]
  111584896: integrin beta-3-like [K06493]
  111584931: actin-related protein 2/3 complex subunit 5-like [K05754]
  nckap1 (111585133): nck-associated protein 1 isoform X1 [K05750]
  actb2 (111585137): actin, cytoplasmic 2 [K05692]
  cfl1l (111585243): non-muscle cofilin 1-like [K05765]
  111585406: profilin-2-like isoform X1 [K05759]
  111585437: muscarinic acetylcholine receptor M2 [K04130]
  fgd1 (111585593): FYVE, RhoGEF and PH domain-containing protein 1 isoform X2 [K05720]
  actr2 (111585653): actin-related protein 2 [K17260]
  111585666: muscarinic acetylcholine receptor M4 [K04132]
  itga4 (111585668): integrin alpha-4 isoform X1 [K06483]
  cdc42l (111585700): cell division cycle 42, like [K04393]
  rock1 (111585713): rho-associated protein kinase 1 isoform X1 [K04514; EC 2.7.11.39]
  arpc5b (111585763): actin-related protein 2/3 complex subunit 5b [K05754]
  gng12a (111585956): guanine nucleotide-binding protein G(I)/G(S)/G(O) subunit gamma-12a [K04347]
  zgc:158659 (111586024): phosphatidylinositol 4,5-bisphosphate 3-kinase catalytic subunit alpha isoform [K00922; EC 2.7.1.153]
  pak1 (111586271): serine/threonine-protein kinase PAK 1 [K04409; EC 2.7.11.1]
  111586710: melanoma receptor tyrosine-protein kinase-like [K04361; EC 2.7.10.1]
  111586729: guanine nucleotide-binding protein subunit alpha-13 [K04639]
  fgfr1b (111586930): fibroblast growth factor receptor 1b [K04362; EC 2.7.10.1]
  pikfyve (111587006): 1-phosphatidylinositol 3-phosphate 5-kinase isoform X1 [K00921; EC 2.7.1.150]
  111587052: phosphatidylinositol 3-kinase regulatory subunit gamma-like [K02649]
  arpc4 (111587201): actin-related protein 2/3 complex subunit 4 [K05755]
  si:dkey-197j19.6 (111587209): actin nucleation-promoting factor WASL [K23612]
  f2 (111587274): prothrombin [K01313; EC 3.4.21.5]
  ins (111587296): insulin isoform X2 [K04526]
  c8a (111587333): complement component C8 alpha chain [K03997]
  111587400: LIM domain kinase 1-like [K05743; EC 2.7.11.1]
  111587485: rho-related GTP-binding protein RhoA-C [K04513]
  111587642: phosphatidylinositol 5-phosphate 4-kinase type-2 gamma-like [K00920; EC 2.7.1.149]
  chrm5a (111587665): muscarinic acetylcholine receptor M5a [K04133]
  ppp1caa (111587839): protein phosphatase 1, catalytic subunit, alpha isozyme a [K06269; EC 3.1.3.16]
  mylpfa (111587863): myosin regulatory light chain 2, skeletal muscle [K12758]
  iqgap3 (111587884): ras GTPase-activating-like protein IQGAP3 [K05767]
  cyfip2 (111588041): cytoplasmic FMR1-interacting protein 2 isoform X1 [K05749]
  insb (111588046): preproinsulin b [K04526]
  tmsb2 (111588062): thymosin beta [K05764]
  111588207: platelet-derived growth factor subunit A-like [K04359]
  egf (111588376): pro-epidermal growth factor [K04357]
  itgb2 (111588445): integrin beta-2 isoform X1 [K06464]
  111588464: phosphatidylinositol 4,5-bisphosphate 3-kinase catalytic subunit alpha isoform-like [K00922; EC 2.7.1.153]
  kng1 (111588471): kininogen-1 [K03898]
  ssh1a (111588562): protein phosphatase Slingshot homolog 1 isoform X1 [K05766; EC 3.1.3.16, 3.1.3.48]
  ssh2a (111588565): protein phosphatase Slingshot homolog 2 isoform X1 [K05766; EC 3.1.3.16, 3.1.3.48]
  ssh2b (111588651): protein phosphatase Slingshot homolog 2b isoform X1 [K05766; EC 3.1.3.16, 3.1.3.48]
  111588666: integrin alpha-5-like [K06484]
  raf1a (111588716): raf-1 proto-oncogene, serine/threonine kinase a isoform X3 [K04366; EC 2.7.11.1]
  fgd (111588733): faciogenital dysplasia isoform X2 [K05722]
  111588819: abl interactor 2 [K05751]
  mos (111589195): proto-oncogene serine/threonine-protein kinase mos [K04367; EC 2.7.11.1]
  118469107: bradykinin receptor B2 [K03916]
  129347289: integrin beta 2 [K06464]
  129347744: bradykinin receptor B2 [K03916]
  actr3b (129347984): actin-related protein 3B [K18584]
  129348407: RAC-gamma serine\/threonine-protein kinase-like [K04456; EC 2.7.11.1]
  129350537: platelet-derived growth factor receptor beta-like isoform X1 [K05089; EC 2.7.10.1]

Compounds on the reference map, across all species:
1-Acyl-sn-glycerol 3-phosphate; Acetylcholine; 1-Phosphatidyl-D-myo-inositol 4,5-bisphosphate; Phosphatidylinositol-3,4,5-trisphosphate; 1-Phosphatidyl-1D-myo-inositol 3,4-bisphosphate

Related pathways:
  MAPK signaling pathway; Focal adhesion; Adherens junction
